Cell wall organisation > hemicellulose > xylan > biosynthesis > glucuronosyltransferase activities
Solanum lycopersicum, MapMan bin assignment (PLAZA 5.0)

Identifier: 21.2.2.1.2
Parent bin: Cell wall organisation > hemicellulose > xylan > biosynthesis
Child terms with annotated genes: Cell wall organisation > hemicellulose > xylan > biosynthesis > glucuronosyltransferase activities > glucuronosyltransferase (GUX) (6); Cell wall organisation > hemicellulose > xylan > biosynthesis > glucuronosyltransferase activities > glucuronoxylan glucuronosyltransferase (IRX7) (1)

Cell wall organisation > hemicellulose > xylan > biosynthesis > glucuronosyltransferase activities > glucuronosyltransferase (GUX) (6):
- Solyc01g098970.3
- Solyc01g098960.3
- LOC101255391 (UDP-glucuronate:xylan alpha-glucuronosyltransferase 2-like)
- Solyc11g005760.3
- LOC101263017 (putative UDP-glucuronate:xylan alpha-glucuronosyltransferase 3)
- LOC101260637 (UDP-glucuronate:xylan alpha-glucuronosyltransferase 2)

Cell wall organisation > hemicellulose > xylan > biosynthesis > glucuronosyltransferase activities > glucuronoxylan glucuronosyltransferase (IRX7) (1):
LOC101260603
